Organism: Mycolicibacterium tusciae. Proteins placed by automatic annotation (unreviewed entries).

Sub-pathway: cob(II)yrinate a,c-diamide from precorrin-2 (aerobic route)
Step 9 of 10: hydrogenobyrinic acid a,c-diamide synthase (glutamine-hydrolyzing) (EC 6.3.5.9). Genes: cobB (BST47_20765, A0A1X0JKP9)
  hydrogenobyrinate + 2 L-glutamine + 2 ATP + 2 H2O = hydrogenobyrinate a,c-diamide + 2 L-glutamate + 2 ADP + 2 phosphate + 2 H(+) [RHEA:12544]

Sub-pathway: adenosylcobalamin from cob(II)yrinate a,c-diamide
Step 2 of 7: corrinoid adenosyltransferase (EC 2.5.1.17). Genes: BST47_03095 (A0A1X0JX51)
  2 cob(II)alamin + reduced [electron-transfer flavoprotein] + 2 ATP = 2 adenosylcob(III)alamin + 2 triphosphate + oxidized [electron-transfer flavoprotein] + 3 H(+) [RHEA:28671]
  2 cob(II)yrinate a,c diamide + reduced [electron-transfer flavoprotein] + 2 ATP = 2 adenosylcob(III)yrinate a,c-diamide + 2 triphosphate + oxidized [electron-transfer flavoprotein] + 3 H(+) [RHEA:11528]
Step 5 of 7: adenosylcobinamide-phosphate guanylyltransferase (EC 2.7.7.62); adenosylcobinamide kinase (EC 2.7.1.156). Genes: BST47_10425 (A0A1X0JVN4)
  adenosylcob(III)inamide phosphate + GTP + H(+) = adenosylcob(III)inamide-GDP + diphosphate [RHEA:22712]
  adenosylcob(III)inamide + ATP = adenosylcob(III)inamide phosphate + ADP + H(+) [RHEA:15769]
  adenosylcob(III)inamide + GTP = adenosylcob(III)inamide phosphate + GDP + H(+) [RHEA:15765]
Step 7 of 7: adenosylcobinamide-GDP ribazoletransferase (EC 2.7.8.26). Genes: cobS (BST47_10415, A0A1X0JUI5)
  alpha-ribazole 5'-phosphate + adenosylcob(III)inamide-GDP = adenosylcob(III)alamin 5'-phosphate + GMP + H(+) [RHEA:23560]
  alpha-ribazole + adenosylcob(III)inamide-GDP = adenosylcob(III)alamin + GMP + H(+) [RHEA:16049]

Not placed at a step:
Other members. Genes: cobQ (BST47_20635, A0A1X0JJR8), cobD (BST47_10185, A0A1X0JTG2), BST47_00555 (A0A1X0JZV6), BST47_00545 (A0A1X0K035), BST47_00540 (A0A1X0K0G2), BST47_00560 (A0A1X0K176), BST47_00565 (A0A1X0K233)

Pathway: adenosylcobalamin biosynthesis (cofactor biosynthesis) in Mycolicibacterium tusciae.
